# Phenylalanine metabolism - Robiginitalea rubriflava IMCC43444
KEGG pathway rrv00360
Organism: Robiginitalea rubriflava IMCC43444
Derived from the reference map by orthology, which does not show that the pathway is active here.
Only part of this genome's gene assignments is listed here.
Class: Metabolism > Amino acid metabolism

[Reactions]
Phenylpyruvate <=> L-Phenylalanine. L-Phenylalanine + 2-Oxoglutarate <=> Phenylpyruvate + L-Glutamate (R00694, EC 2.6.1.9). Catalysed by histidinol-phosphate aminotransferase: hisC (ACT6NU_13640).
